# KEGG_GINS_COMPLEX_SUBUNIT_3

Organism: Populus trichocarpa
Source: PlantGSEA

GINS complex subunit 3

Genes (2):
Potri.008G068100, Potri.010G189200
